One subsystem of 1307443.5 (emmamglass/PATHGENN), a genome-scale metabolic model of Fusobacterium hwasookii ChDC F206: 4 reactions and 4 genes.
The model file names no subsystems; reactions are grouped by the subsystem or pathway that their identifiers have in BiGG, VMH, KEGG or MetaCyc, so a group may be only a fragment of its pathway.
The model names genes by KEGG entries, such as fhw:RN87_08640. These are probably homologs, not this organism's own genes.

1. Ornithine Racemase, EC 5.1.1.10, 5.1.1.12, 5.1.1.9
   Ornithine <-> D-Ornithine  (cytosol)
   Genes: fhw:RN87_08640

2. D-Ornithine 4,5-aminomutase, EC 5.4.3.5
   D-Ornithine <-> 2,4-Diaminopentanoate  (cytosol)
   Genes: fhw:RN87_08665 or fhw:RN87_08660

3. D-Threo-2,4-Diaminopentanoate:Nadp+ Oxidoreductase(Deaminating), EC 1.4.1.12
   H2O + NADP + 2,4-Diaminopentanoate <-> 2-Amino-4-oxopentanoate + NADPH + NH3 + H+  (cytosol)
   Genes: fhw:RN87_08680

4. D-threo-2,4-diaminopentanoate:NAD+ oxidoreductase (deaminating), EC 1.4.1.12
   H2O + NAD + 2,4-Diaminopentanoate <-> NADH + NH3 + H+ + 2-Amino-4-oxopentanoate  (cytosol)
   Genes: fhw:RN87_08680

Genes: fhw:RN87_08640, fhw:RN87_08665, fhw:RN87_08660, fhw:RN87_08680

Subsystem: D-Arginine and D-ornithine metabolism